Pathway: Exopolysaccharide biosynthesis - Candidatus Nitrosacidococcus tergens
KEGG pathway ntg00543
Organism: Candidatus Nitrosacidococcus tergens (Prokaryotes > Bacteria > other Gammaproteobacteria > Nitrosacidococcus)
Projected from a reference pathway through KEGG orthologs, so not all of it need apply to this organism.
Only part of this genome's gene assignments is listed here.
Class: Metabolism > Glycan biosynthesis and metabolism

Extracellular polysaccharides or exopolysaccharides (EPS) are diverse macromolecules synthesized by microorganisms and secreted into the surrounding environment. Major parts of biofilms for bacterial communities are formed by exopolysaccharides, such as colonic acid, alginate, Psl polysaccharide, poly-N-acetyl-glucosamine and vibrio polysaccharide. Other examples of EPSs include amylovoran and stewartan in plant-pathogenic bacteria, as well as industrially used xanthan.

## Genes
* cysE (NSCAC_0752): serine acetyltransferase [K00640; EC 2.3.1.30]
* wcaI (NSCAC_0860): putative colanic acid biosynthesis glycosyltransferase WcaI [K03208]
